Glutamine biosynthesis in Caldicellulosiruptor saccharolyticus DSM 8903

Genome GCF_000016545.1 (Clostridia); 5 of 6 orthologous groups present.

- GlnA, Glutamine synthetase (COG0174; EC 6.3.1.2): CSAC_RS06105 (WP_011916750.1, 445 aa)
  L-glutamate + NH4(+) + ATP = L-glutamine + ADP + phosphate + H(+)
- GltB1, Glutamate synthase domain 1 (COG0067; EC 1.4.1.13): CSAC_RS02765 (WP_011916125.1, 364 aa), CSAC_RS02935 (WP_011916150.1, 364 aa)
  2 L-glutamate + NADP(+) = L-glutamine + 2-oxoglutarate + NADPH + H(+)
- GltB2, Glutamate synthase domain 2 (COG0069; EC 1.4.1.13): CSAC_RS02770 (WP_011916126.1, 502 aa), CSAC_RS02940 (WP_011916151.1, 502 aa), CSAC_RS06965 (WP_011916915.1, 529 aa)
  2 L-glutamate + NADP(+) = L-glutamine + 2-oxoglutarate + NADPH + H(+)
- GltB3, Glutamate synthase domain 3 (COG0070; EC 1.4.1.13): CSAC_RS02785 (WP_011916129.1, 251 aa), CSAC_RS02955 (WP_011916154.1, 251 aa)
  2 L-glutamate + NADP(+) = L-glutamine + 2-oxoglutarate + NADPH + H(+)
- GltD, NADPH-dependent glutamate synthase small chain (COG0493; EC 1.4.1.13): CSAC_RS03150 (WP_011916192.1, 1178 aa)
  2 L-glutamate + NADP(+) = L-glutamine + 2-oxoglutarate + NADPH + H(+)
Not found in this genome: GdhA (COG0334)
